# Pantothenate and CoA biosynthesis - Kribbella soli
KEGG pathway ksl00770
Organism: Kribbella soli (Prokaryotes > Bacteria > Actinomycetota > Kribbella)
Derived from the reference map by orthology, which does not show that the pathway is active here.
Class: Metabolism > Metabolism of cofactors and vitamins

## Coenzyme A biosynthesis, pantothenate => CoA (module M00120, complete in this genome)
Step 1: Pantothenate => D-4'-Phosphopantothenate. ATP + Pantothenate <=> ADP + D-4'-Phosphopantothenate (R03018, EC 2.7.1.33). Catalysed by type I pantothenate kinase: coaA (OG809_05850).
Step 2: D-4'-Phosphopantothenate => (R)-4'-Phosphopantothenoyl-L-cysteine. CTP + D-4'-Phosphopantothenate + L-Cysteine <=> CMP + Diphosphate + (R)-4'-Phosphopantothenoyl-L-cysteine (R04231, EC 6.3.2.5). Catalysed by phosphopantothenoylcysteine decarboxylase / phosphopantothenate---cysteine ligase: coaBC (OG809_37120).
Step 3: (R)-4'-Phosphopantothenoyl-L-cysteine => Pantetheine 4'-phosphate. (R)-4'-Phosphopantothenoyl-L-cysteine <=> Pantetheine 4'-phosphate + CO2 (R03269, EC 4.1.1.36). Catalysed by phosphopantothenoylcysteine decarboxylase / phosphopantothenate---cysteine ligase: coaBC.
Step 4: Pantetheine 4'-phosphate <=> Dephospho-CoA. ATP + Pantetheine 4'-phosphate <=> Diphosphate + Dephospho-CoA (R03035, EC 2.7.7.3). Catalysed by pantetheine-phosphate adenylyltransferase: coaD (OG809_39925).
Step 5: Dephospho-CoA => CoA. ATP + Dephospho-CoA <=> ADP + CoA (R00130, EC 2.7.1.24). Catalysed by dephospho-CoA kinase: coaE (OG809_28585).

## Pantothenate biosynthesis, valine/L-aspartate => pantothenate (module M00119, partly present)
Step 1: L-Valine <=> 3-Methyl-2-oxobutanoic acid. L-Valine + 2-Oxoglutarate <=> 3-Methyl-2-oxobutanoic acid + L-Glutamate (R01214, EC 2.6.1.42). Catalysed by branched-chain amino acid aminotransferase: OG809_01305, OG809_26520, OG809_30365, OG809_40370.
Step 2: 3-Methyl-2-oxobutanoic acid => 2-Dehydropantoate. Reaction R01226. No gene is listed for this step.
Step 3: 2-Dehydropantoate <=> (R)-Pantoate. Reaction R02472. No gene is listed for this step.
Step 4: New starting compound: L-Aspartate => beta-Alanine. L-Aspartate <=> beta-Alanine + CO2 (R00489, EC 4.1.1.11). Catalysed by aspartate 1-decarboxylase: OG809_17610.
Step 5: (R)-Pantoate + beta-Alanine => Pantothenate. ATP + (R)-Pantoate + beta-Alanine <=> AMP + Diphosphate + Pantothenate (R02473, EC 6.3.2.1). Catalysed by pantoate--beta-alanine ligase: panC (OG809_08030).

## Further reactions
  3-Aminopropanal => beta-Alanine. 3-Aminopropanal + NAD+ + H2O <=> beta-Alanine + NADH + H+ (R00904, EC 1.2.1.3). Catalysed by aldehyde dehydrogenase (NAD+): OG809_18490.
  CoA + Apo-[acyl-carrier protein] => Acyl-carrier protein + Adenosine 3',5'-bisphosphate. CoA + Apo-[acyl-carrier protein] <=> Adenosine 3',5'-bisphosphate + Acyl-carrier protein (R01625, EC 2.7.8.7, 2.7.8.-). Catalysed by holo-[acyl-carrier protein] synthase: OG809_05835; 4'-phosphopantetheinyl transferase: OG809_05960.
  Pyruvate => (S)-2-Acetolactate. (S)-2-Acetolactate + CO2 <=> 2 Pyruvate (R00226, EC 2.2.1.6). Catalysed by acetolactate synthase I/II/III large subunit: OG809_40410.
  (R)-2,3-Dihydroxy-3-methylbutanoate => 3-Methyl-2-oxobutanoic acid. (R)-2,3-Dihydroxy-3-methylbutanoate <=> 3-Methyl-2-oxobutanoic acid + H2O (R04441, EC 4.2.1.9). Catalysed by dihydroxy-acid dehydratase: ilvD (OG809_27620), ilvD (OG809_40415).
  5,6-Dihydrouracil => 3-Ureidopropionate. 5,6-Dihydrouracil + H2O <=> 3-Ureidopropionate (R02269, EC 3.5.2.2). Catalysed by dihydropyrimidinase: hydA (OG809_20370).
  3-Ureidopropionate => beta-Alanine. 3-Ureidopropionate + H2O <=> beta-Alanine + CO2 + Ammonia (R00905, EC 3.5.1.6). Catalysed by beta-ureidopropionase: OG809_20365; beta-ureidopropionase / N-carbamoyl-L-amino-acid hydrolase: OG809_09650.
  Pantetheine => Pantetheine 4'-phosphate. ATP + Pantetheine <=> ADP + Pantetheine 4'-phosphate (R02971, EC 2.7.1.33). Catalysed by type I pantothenate kinase: coaA.
  N-((R)-Pantothenoyl)-L-cysteine => (R)-4'-Phosphopantothenoyl-L-cysteine. ATP + N-((R)-Pantothenoyl)-L-cysteine <=> ADP + (R)-4'-Phosphopantothenoyl-L-cysteine (R04391, EC 2.7.1.33). Catalysed by type I pantothenate kinase: coaA.

## Modules complete in this genome
  Coenzyme A biosynthesis, pantothenate => CoA (M00120)
